A KEGG organism pathway
Organism: Acinetobacter radioresistens (Prokaryotes > Bacteria > other Gammaproteobacteria > Acinetobacter)
Derived from the reference map by orthology, which does not show that the pathway is active here.
Only part of this genome's gene assignments is listed here.

[Reaction sequence 1 (genes listed for only part of it)]
Step 1: UDP-N-acetyl-alpha-D-glucosamine => UDP-3-O-(3-hydroxytetradecanoyl)-N-acetylglucosamine. (3R)-3-Hydroxytetradecanoyl-[acyl-carrier protein] + UDP-N-acetyl-alpha-D-glucosamine <=> Acyl-carrier protein + UDP-3-O-(3-hydroxytetradecanoyl)-N-acetylglucosamine (R04567, EC 2.3.1.129). Catalysed by UDP-N-acetylglucosamine acyltransferase: DOM24_05720.
Step 2: UDP-3-O-(3-hydroxytetradecanoyl)-N-acetylglucosamine => UDP-3-O-(3-hydroxytetradecanoyl)-D-glucosamine. UDP-3-O-(3-hydroxytetradecanoyl)-N-acetylglucosamine + H2O <=> UDP-3-O-(3-hydroxytetradecanoyl)-D-glucosamine + Acetate (R04587, EC 3.5.1.108). Catalysed by UDP-3-O-[3-hydroxymyristoyl] N-acetylglucosamine deacetylase: DOM24_13730.
Step 3: UDP-3-O-(3-hydroxytetradecanoyl)-D-glucosamine => UDP-2,3-bis(3-hydroxytetradecanoyl)glucosamine. UDP-3-O-(3-hydroxytetradecanoyl)-D-glucosamine + (3R)-3-Hydroxytetradecanoyl-[acyl-carrier protein] <=> UDP-2,3-bis(3-hydroxytetradecanoyl)glucosamine + Acyl-carrier protein (R04550, EC 2.3.1.191). Catalysed by UDP-3-O-[3-hydroxymyristoyl] glucosamine N-acyltransferase: lpxD (DOM24_05710).
Step 4: UDP-2,3-bis(3-hydroxytetradecanoyl)glucosamine => Lipid X. UDP-2,3-bis(3-hydroxytetradecanoyl)glucosamine + H2O <=> UMP + Lipid X (R04549, EC 3.6.1.54). Catalysed by UDP-2,3-diacylglucosamine hydrolase: DOM24_07695.
Step 5: UDP-2,3-bis(3-hydroxytetradecanoyl)glucosamine + Lipid X => Lipid A disaccharide. UDP-2,3-bis(3-hydroxytetradecanoyl)glucosamine + Lipid X <=> UDP + Lipid A disaccharide (R04606, EC 2.4.1.182). Catalysed by lipid-A-disaccharide synthase: DOM24_07390.
Step 6: Lipid A disaccharide => 2,3,2'3'-Tetrakis(3-hydroxytetradecanoyl)-D-glucosaminyl-1,6-beta-D-glucosamine 1,4'-bisphosphate. ATP + Lipid A disaccharide <=> ADP + 2,3,2'3'-Tetrakis(3-hydroxytetradecanoyl)-D-glucosaminyl-1,6-beta-D-glucosamine 1,4'-bisphosphate (R04657, EC 2.7.1.130). Catalysed by tetraacyldisaccharide 4'-kinase: DOM24_05295.
Step 7: 2,3,2'3'-Tetrakis(3-hydroxytetradecanoyl)-D-glucosaminyl-1,6-beta-D-glucosamine 1,4'-bisphosphate => 3-Deoxy-D-manno-octulosonyl-lipid IV(A). 2,3,2'3'-Tetrakis(3-hydroxytetradecanoyl)-D-glucosaminyl-1,6-beta-D-glucosamine 1,4'-bisphosphate + CMP-3-deoxy-D-manno-octulosonate <=> 3-Deoxy-D-manno-octulosonyl-lipid IV(A) + CMP (R04658, EC 2.4.99.12). Catalysed by 3-deoxy-D-manno-octulosonic-acid transferase: DOM24_13640.
Step 8: 3-Deoxy-D-manno-octulosonyl-lipid IV(A) => KDO2-lipid IVA. 3-Deoxy-D-manno-octulosonyl-lipid IV(A) + CMP-3-deoxy-D-manno-octulosonate <=> KDO2-lipid IVA + CMP (R05074, EC 2.4.99.13). Catalysed by 3-deoxy-D-manno-octulosonic-acid transferase: DOM24_13640.
Step 9: KDO2-lipid IVA => Lauroyl-KDO2-lipid IV(A). Dodecanoyl-[acyl-carrier protein] + KDO2-lipid IVA <=> Lauroyl-KDO2-lipid IV(A) + Acyl-carrier protein (R05146, EC 2.3.1.241). Catalysed by Kdo2-lipid IVA lauroyltransferase/acyltransferase: DOM24_01765, DOM24_07350, DOM24_09605.
Step 10: Lauroyl-KDO2-lipid IV(A) => KDO2-lipid A. Reaction R05075.

[Further reactions]
- 1-Dephospho-KDO2-lipid A => 1-PEtN-KDO2-lipid A. Phosphatidylethanolamine + 1-Dephospho-KDO2-lipid A <=> Diacylglycerol + 1-PEtN-KDO2-lipid A (R12202, EC 2.7.8.43). Catalysed by lipid A ethanolaminephosphotransferase: DOM24_03030.
- KDO2-lipid A => KDO2-lipid A 1-(2-aminoethyl diphosphate). Phosphatidylethanolamine + KDO2-lipid A <=> Diacylglycerol + KDO2-lipid A 1-(2-aminoethyl diphosphate) (R11555, EC 2.7.8.43). Catalysed by lipid A ethanolaminephosphotransferase: DOM24_03030.
- KDO2-lipid A 1-(2-aminoethyl diphosphate) => KDO2-lipid A 1,4'-bis(2-aminoethyl diphosphate). Phosphatidylethanolamine + KDO2-lipid A 1-(2-aminoethyl diphosphate) <=> Diacylglycerol + KDO2-lipid A 1,4'-bis(2-aminoethyl diphosphate) (R11557, EC 2.7.8.43). Catalysed by lipid A ethanolaminephosphotransferase: DOM24_03030.
- KDO2-lipid A => (S)-2-Hydroxymyristate-modified lipid A. KDO2-lipid A + 2-Oxoglutarate + Oxygen <=> (S)-2-Hydroxymyristate-modified lipid A + Succinate + CO2 (R12210, EC 1.14.11.-). Catalysed by beta-hydroxylase: lpxO (DOM24_01100).
- Octadecanoyl-[acyl-carrier protein] + H. pylori KDO2-lipid IVA <=> Stearoyl-KDO2-lipid IVA + Acyl-carrier protein (R12193, EC 2.3.1.-). Catalysed by Kdo2-lipid IVA lauroyltransferase/acyltransferase: DOM24_01765, DOM24_07350, DOM24_09605.
- 3-Deoxy-D-manno-octulosonyl-lipid IV(A) + CMP-3-deoxy-D-manno-octulosonate <=> Di[3-deoxy-D-manno-octulosonyl]-lipid IV(A) + CMP (R06285, EC 2.4.99.13). Catalysed by 3-deoxy-D-manno-octulosonic-acid transferase: DOM24_13640.

The pathway described above: Lipopolysaccharide biosynthesis - Acinetobacter radioresistens
KEGG pathway arj00540
Class: Metabolism > Glycan biosynthesis and metabolism
